Entner-Doudoroff pathway in Edaphosphingomonas laterariae

Class: Carbohydrate metabolism. Proteins placed by automatic annotation (unreviewed entries).

Member: phosphogluconate dehydratase (EC 4.2.1.12). Genes: edd (SAMN06295912_10861, A0A239F4C0)
  6-phospho-D-gluconate = 2-dehydro-3-deoxy-6-phospho-D-gluconate + H2O [RHEA:17277]
